# Nicotinate and nicotinamide metabolism - Pseudoleptotrichia goodfellowii
KEGG pathway lgo00760
Organism: Pseudoleptotrichia goodfellowii (Prokaryotes > Bacteria > Fusobacteriota > Pseudoleptotrichia)
Genes are placed on KEGG's reference pathway by orthology. The organism may not use every step.
Class: Metabolism > Metabolism of cofactors and vitamins

[Reactions]
* Nicotinate D-ribonucleotide <=> Deamino-NAD+. ATP + Nicotinate D-ribonucleotide <=> Diphosphate + Deamino-NAD+ (R03005, EC 2.7.7.1). Catalysed by HTH-type transcriptional regulator, transcriptional repressor of NAD biosynthesis genes: JCM16774_0471, JCM16774_1677.
* Nicotinate D-ribonucleotide <=> Nicotinate. Nicotinate D-ribonucleotide + Diphosphate + ADP + Orthophosphate <=> Nicotinate + 5-Phospho-alpha-D-ribose 1-diphosphate + ATP + H2O + H+ (R01724, EC 6.3.4.21). Catalysed by nicotinate phosphoribosyltransferase: JCM16774_0509.
* Nicotinate D-ribonucleotide => Nicotinate D-ribonucleoside. Nicotinate D-ribonucleotide + H2O <=> Nicotinate D-ribonucleoside + Orthophosphate (R03346, EC 3.1.3.5). Catalysed by 5'-nucleotidase / UDP-sugar diphosphatase: JCM16774_0088.
* Nicotinate D-ribonucleoside <=> Nicotinate. Nicotinate D-ribonucleoside + Orthophosphate <=> Nicotinate + alpha-D-Ribose 1-phosphate + H+ (R02295, EC 2.4.2.1). Catalysed by purine-nucleoside phosphorylase: JCM16774_1355, JCM16774_1357.
* Nicotinamide D-ribonucleotide <=> NAD+. ATP + Nicotinamide D-ribonucleotide <=> Diphosphate + NAD+ (R00137, EC 2.7.7.1). Catalysed by HTH-type transcriptional regulator, transcriptional repressor of NAD biosynthesis genes: JCM16774_0471, JCM16774_1677.
* NAD+ => NADP+. ATP + NAD+ <=> ADP + NADP+ (R00104, EC 2.7.1.23). Catalysed by NAD+ kinase: JCM16774_1658.
* NAD+ => Nicotinamide. NAD+ + Histone N6-acetyl-L-lysine + H2O <=> Nicotinamide + Histone-L-lysine + O-Acetyl-ADP-ribose + H+ (R10633, EC 2.3.1.286). Catalysed by NAD-dependent protein deacetylase/lipoamidase: JCM16774_0140.
* NAD+ => Nicotinamide. NAD+ + Protein N6-acetyl-L-lysine + H2O <=> Nicotinamide + Protein lysine + O-Acetyl-ADP-ribose + H+ (R10634, EC 2.3.1.286). Catalysed by NAD-dependent protein deacetylase/lipoamidase: JCM16774_0140.
* Nicotinamide D-ribonucleotide <=> Nicotinamide. Nicotinamide D-ribonucleotide + Diphosphate <=> Nicotinamide + 5-Phospho-alpha-D-ribose 1-diphosphate (R01271, EC 2.4.2.12). Catalysed by nicotinamide phosphoribosyltransferase: JCM16774_0744.
* Nicotinamide D-ribonucleotide => Nicotinamide-beta-riboside. Nicotinamide D-ribonucleotide + H2O <=> Nicotinamide-beta-riboside + Orthophosphate (R02323, EC 3.1.3.5). Catalysed by 5'-nucleotidase / UDP-sugar diphosphatase: JCM16774_0088.
* Nicotinamide-beta-riboside <=> Nicotinamide. Nicotinamide-beta-riboside + Orthophosphate <=> Nicotinamide + alpha-D-Ribose 1-phosphate (R02294, EC 2.4.2.1). Catalysed by purine-nucleoside phosphorylase: JCM16774_1355, JCM16774_1357.
* Nicotinamide-beta-riboside => Nicotinamide D-ribonucleotide. ATP + Nicotinamide-beta-riboside <=> ADP + Nicotinamide D-ribonucleotide (R02324, EC 2.7.1.22). Catalysed by HTH-type transcriptional regulator, transcriptional repressor of NAD biosynthesis genes: JCM16774_0471, JCM16774_1677.
